# Amino sugar and nucleotide sugar metabolism - Fructilactobacillus lindneri
KEGG pathway lle00520
Organism: Fructilactobacillus lindneri (Prokaryotes > Bacteria > Bacilli > Fructilactobacillus)
The steps and any description are KEGG's general ones. This genome's genes are matched to them by orthology.
Class: Metabolism > Glycan biosynthesis and metabolism

## UDP-MurNAc biosynthesis, Fru-6P => UDP-MurNAc (module M00995, complete in this genome)
1. D-Fructose 6-phosphate => D-Glucosamine 6-phosphate. L-Glutamine + D-Fructose 6-phosphate <=> L-Glutamate + D-Glucosamine 6-phosphate (R00768, EC 2.6.1.16). Catalysed by glutamine---fructose-6-phosphate transaminase (isomerizing): AYR59_06825.
2. D-Glucosamine 6-phosphate <=> alpha-D-Glucosamine 1-phosphate. alpha-D-Glucosamine 1-phosphate <=> D-Glucosamine 6-phosphate (R02060, EC 5.4.2.10). Catalysed by phosphoglucosamine mutase: AYR59_06850.
3. alpha-D-Glucosamine 1-phosphate => N-Acetyl-alpha-D-glucosamine 1-phosphate. Acetyl-CoA + alpha-D-Glucosamine 1-phosphate <=> CoA + N-Acetyl-alpha-D-glucosamine 1-phosphate (R05332, EC 2.3.1.157). Catalysed by bifunctional UDP-N-acetylglucosamine pyrophosphorylase / glucosamine-1-phosphate N-acetyltransferase: AYR59_00375.
4. N-Acetyl-alpha-D-glucosamine 1-phosphate => UDP-N-acetyl-alpha-D-glucosamine. UTP + N-Acetyl-alpha-D-glucosamine 1-phosphate <=> Diphosphate + UDP-N-acetyl-alpha-D-glucosamine (R00416, EC 2.7.7.23). Catalysed by bifunctional UDP-N-acetylglucosamine pyrophosphorylase / glucosamine-1-phosphate N-acetyltransferase: AYR59_00375.
5. UDP-N-acetyl-alpha-D-glucosamine => UDP-N-acetyl-3-(1-carboxyvinyl)-D-glucosamine. Phosphoenolpyruvate + UDP-N-acetyl-alpha-D-glucosamine <=> UDP-N-acetyl-3-(1-carboxyvinyl)-D-glucosamine + Orthophosphate (R00660, EC 2.5.1.7). Catalysed by UDP-N-acetylglucosamine 1-carboxyvinyltransferase: AYR59_00340, AYR59_06535.
6. UDP-N-acetyl-3-(1-carboxyvinyl)-D-glucosamine => UDP-N-acetylmuramate. UDP-N-acetylmuramate + NAD+ <=> UDP-N-acetyl-3-(1-carboxyvinyl)-D-glucosamine + NADH + H+ (R03191, EC 1.3.1.98). Catalysed by UDP-N-acetylmuramate dehydrogenase: murB (AYR59_06870). Alternatively: UDP-N-acetylmuramate + NADP+ <=> UDP-N-acetyl-3-(1-carboxyvinyl)-D-glucosamine + NADPH + H+ (R03192, EC 1.3.1.98). Catalysed by UDP-N-acetylmuramate dehydrogenase: murB.

## UDP-Glc biosynthesis, Glc => UDP-Glc (module M00549, complete in this genome)
1. alpha-D-Glucose => alpha-D-Glucose 6-phosphate. ATP + alpha-D-Glucose <=> ADP + alpha-D-Glucose 6-phosphate (R01786, EC 2.7.1.2). Catalysed by glucokinase: AYR59_05810.
2. alpha-D-Glucose 6-phosphate <=> D-Glucose 1-phosphate. D-Glucose 1-phosphate <=> alpha-D-Glucose 6-phosphate (R00959, EC 5.4.2.2). Catalysed by phosphoglucomutase: AYR59_02850.
3. D-Glucose 1-phosphate <=> UDP-glucose. UTP + D-Glucose 1-phosphate <=> Diphosphate + UDP-glucose (R00289, EC 2.7.7.9). Catalysed by UTP--glucose-1-phosphate uridylyltransferase: AYR59_06990.

## UDP-Galf biosynthesis, UDP-Glc => UDP-Galf (module M01004, complete in this genome)
1. UDP-glucose <=> UDP-alpha-D-galactose (R00291, EC 5.1.3.2). Catalysed by UDP-glucose 4-epimerase: AYR59_02860.
2. UDP-alpha-D-galactose <=> UDP-alpha-D-galactofuranose (R00505, EC 5.4.99.9). Catalysed by UDP-galactopyranose mutase: AYR59_02730.

## Further reactions
  D-Fructose 6-phosphate <=> D-Mannose 6-phosphate. D-Mannose 6-phosphate <=> D-Fructose 6-phosphate (R00772, EC 5.3.1.8). Catalysed by mannose-6-phosphate isomerase: AYR59_01645.
  alpha-D-Glucose 6-phosphate <=> beta-D-Fructose 6-phosphate (R02740, EC 5.3.1.9). Catalysed by glucose-6-phosphate isomerase: pgi (AYR59_06750).
  alpha-D-Glucose 6-phosphate <=> D-Fructose 6-phosphate (R13199, EC 5.3.1.9). Catalysed by glucose-6-phosphate isomerase: pgi.
  UDP-L-arabinose <=> UDP-L-arabinofuranose (R09009, EC 5.4.99.9). Catalysed by UDP-galactopyranose mutase: AYR59_02730.
  D-Fructose => D-Fructose 6-phosphate. ATP + D-Fructose <=> ADP + D-Fructose 6-phosphate (R00760, EC 2.7.1.4). Catalysed by fructokinase: AYR59_06755.

## Modules complete in this genome
  UDP-Glc biosynthesis, Glc => UDP-Glc (M00549)
  UDP-GlcNAc biosynthesis, prokaryotes, Fru-6P => UDP-GlcNAc (M00909)
  UDP-MurNAc biosynthesis, Fru-6P => UDP-MurNAc (M00995)
  UDP-Galf biosynthesis, UDP-Glc => UDP-Galf (M01004)
